BBSome-mediated cargo-targeting to cilium

Organism: Caenorhabditis elegans
Source: Reactome R-CEL-5620922; GO: cilium assembly (GO:0060271)

Inferred computationally, by protein orthology, from the curated human pathway; names of forms and residue numbers follow that pathway's proteins.

Evidence (PubMed): 19081074, 17574030, 15231740, 19575670, 20603001, 22139371, 24296415, 22072986

Part of: Cargo trafficking to the periciliary membrane

Steps, following the curated links (steps without a link are placed after those that make their inputs):

Step 1: Formation of the BBSome
Inputs: bbs-4 + bbs-9 + bbs-8 + BBIP1 (K07C11.10) + bbs-1 + bbs-5 + osm-12 + bbs-2
Outputs: BBSome
Takes place in: cytosol
Where:
  BBSome = complex of bbs-4, bbs-9, bbs-8, BBIP1 (K07C11.10), bbs-1, bbs-5, osm-12, bbs-2
Evidence (PubMed): 19081074, 19421068, 23351793, 22500027, 17574030, 19575670, 20080638, 22139371, 20603001, 22072986

Step 2: ARL6:GTP and the BBSome bind ciliary cargo
Inputs: BBSome ciliary cargo [plasma membrane] + BBSome [cytosol] + ARL6:GTP [plasma membrane]
Outputs: ARL6:GTP:BBSome:ciliary cargo [plasma membrane]
Where:
  BBSome ciliary cargo = any of Homologues of SSTR3, Homologues of MCHR1
  Homologues of SSTR3 = any of npr-26(1-418), A0A2C9C3A4(1-418), npr-16(1-418), SSTR3 (H09F14.1), SSTR3 (npr-17), npr-18(1-418), npr-28(1-418), npr-24(1-418), npr-23(1-418), SSTR3 (F16C3.1)
  Homologues of MCHR1 = any of npr-26(1-353), A0A2C9C3A4(1-353), npr-16(1-353), MCHR1 (H09F14.1), MCHR1 (npr-17), npr-18(1-353), npr-28(1-353), npr-24(1-353), npr-23(1-353), MCHR1 (F16C3.1)
  ARL6:GTP = complex of ARL6 (arl-6), GTP
  ARL6:GTP:BBSome:ciliary cargo = complex of BBSome ciliary cargo, BBSome, ARL6:GTP
Evidence (PubMed): 15314642, 15258860, 19575670, 22139371, 20603001, 22389062, 24296415, 25443296, 22072986
Leads to: step 3

Step 3: ARL6:GTP and the BBSome target cargo to the primary cilium
Inputs: ARL6:GTP:BBSome:ciliary cargo [plasma membrane]
Outputs: ARL6:GTP:BBSome:ciliary cargo [ciliary membrane]
Negative regulators: LZTFL1 oligomer:BBSome [cytosol]
Where:
  LZTFL1 oligomer:BBSome = complex of LZTFL1 oligomer, BBSome
  LZTFL1 oligomer = complex of 2 Ghost homologue of LZTFL1
Evidence (PubMed): 19575670, 22139371, 20603001, 24296415, 22072986

Step 4: BBSome binds RAB3IP
Inputs: BBSome [cytosol] + rabi-1 [cytosol]
Outputs: RAB3IP:BBSome [ciliary basal body]
Where:
  RAB3IP:BBSome = complex of BBSome, rabi-1
Evidence (PubMed): 19081074, 11252952, 23351793, 17574030, 21427764, 24296415

Genes (20): A0A2C9C3A4, F16C3.1, H09F14.1, K07C11.10, arl-6, bbs-1, bbs-2, bbs-4, bbs-5, bbs-8, bbs-9, npr-16, npr-17, npr-18, npr-23, npr-24, npr-26, npr-28, osm-12, rabi-1